L-methionine biosynthesis via salvage pathway in Glaesserella australis

Class: Amino-acid biosynthesis. Proteins placed by automatic annotation (unreviewed entries).

Sub-pathway: S-methyl-5-thio-alpha-D-ribose 1-phosphate from S-methyl-5'-thioadenosine (hydrolase route)
Step 1 of 2: adenosylhomocysteine nucleosidase (EC 3.2.2.9); methylthioadenosine nucleosidase (EC 3.2.2.16). Genes: mtnN (C5N92_00045, A0A328C3D5)
  S-methyl-5'-thioadenosine + H2O = 5-(methylsulfanyl)-D-ribose + adenine [RHEA:13617]
  S-adenosyl-L-homocysteine + H2O = S-(5-deoxy-D-ribos-5-yl)-L-homocysteine + adenine [RHEA:17805]
  5'-deoxyadenosine + H2O = 5-deoxy-D-ribose + adenine [RHEA:29859]
